One subsystem of 2725493.3 (emmamglass/ProbioticsAndWomensHealth), a genome-scale metabolic model of Brevundimonas huaxiensis: 24 reactions and 37 genes.
The model file names no subsystems; reactions are grouped by the subsystem or pathway that their identifiers have in BiGG, VMH, KEGG or MetaCyc, so a group may be only a fragment of its pathway.
Identifiers like brev:E7T10_10115 are KEGG genes, often of other species, which seem to stand in for this genome's matching genes.

- Dihydrolipoamide-E + NAD <=> Enzyme N6-(lipoyl)lysine + NADH + H+ in the cytosol. Enzyme N6-(Dihydrolipoyl)Lysine:Nad+ Oxidoreductase; Dihydrolipoyl Dehydrogenase (EC 1.8.1.4), encoded by brev:E7T10_10115 or bvc:CEP68_07945 or brg:A4249_12120 or kol:Kole_1390.
- Oxaloacetate + ITP => IDP + CO2 + Phosphoenolpyruvate in the cytosol. Itp:Oxaloacetate Carboxy-Lyase (Adding Itp; Phosphoenolpyruvate-Forming) (EC 4.1.1.32), encoded by tbm:BK010_04020 or brev:E7T10_08225.
- 2-Phospho-D-glycerate <=> H2O + Phosphoenolpyruvate in the cytosol. 14-3-2-protein (EC 4.2.1.11), encoded by brg:A4249_04920.
- Oxaloacetate + GTP <=> GDP + CO2 + Phosphoenolpyruvate in the cytosol. Gtp:Oxaloacetate Carboxy-Lyase (Adding Gtp;Phosphoenolpyruvate-Forming) (EC 4.1.1.32), encoded by tbm:BK010_04020 or brev:E7T10_08225.
- ADP + Phosphoenolpyruvate + H+ <=> ATP + Pyruvate in the cytosol. ATP:pyruvate 2-O-phosphotransferase (EC 2.7.1.40), encoded by bvc:CEP68_13080.
- Pyruvate + TPP + H+ => CO2 + 2-Hydroxyethyl-ThPP in the cytosol. pyruvate dehydrogenase E1 component alpha subunit (EC 1.2.4.1, 2.2.1.6, 4.1.1.1), encoded by brg:A4249_10025 or bvc:CEP68_16215 or brev:E7T10_05790 or bvc:CEP68_16210.
- Lipoamide + 2-Hydroxyethyl-ThPP <=> TPP + S-Acetyldihydrolipoamide in the cytosol. 2-(alpha-Hydroxyethyl)thiamine diphosphate:lipoamide (EC 1.2.4.1), encoded by bvc:CEP68_16215 or bvc:CEP68_16210.
- Acetyl-CoA + Dihydrolipoamide <=> CoA + S-Acetyldihydrolipoamide in the cytosol. DIHYDLIPACETRANS-RXN (EC 2.3.1.12), encoded by brg:A4249_04945.
- ATP + 3-Phosphoglycerate <=> 1,3-Bisphospho-D-glycerate + ADP in the cytosol. 3-PGK (EC 2.7.2.3), encoded by brev:E7T10_05760.
- NAD + Phosphate + Glyceraldehyde3-phosphate <=> NADH + H+ + 1,3-Bisphospho-D-glycerate in the cytosol. 3-phosphoglyceraldehyde dehydrogenase (EC 1.2.1.12, 1.2.1.59), encoded by brev:E7T10_05770.
- Ethanol + NAD <=> NADH + H+ + Acetaldehyde in the cytosol. ALCOHOL-DEHYDROG-RXN (EC 1.1.1.1, 1.1.1.71), encoded by reh:H16_B1699 or brev:E7T10_15005 or bvc:CEP68_04305 or hya:HY04AAS1_1631 or bbr:BB0342 or efq:DR75_2149.
- H2O + NAD + Acetaldehyde <=> NADH + Acetate + 2 H+ in the cytosol. Aldehyde Dehydrogenase, Putative (Aldh) (EC 1.2.1.3, 1.2.1.5), encoded by sld:T261_0279 or lfu:HR49_02810 or mpo:Mpop_1251.
- H2O + NADP + Acetaldehyde <=> NADPH + Acetate + 2 H+ in the cytosol. Aldehyde Dehydrogenase, Putative / Antiquitin, Putative (EC 1.2.1.3, 1.2.1.4, 1.2.1.5), encoded by bvc:CEP68_14900.
- ATP + CoA + Acetate => PPi + AMP + Acetyl-CoA + H+ in the cytosol. Acetyl-Coa Synthetase (EC 6.2.1.1), encoded by brev:E7T10_00185.
- 3-Phosphoglycerate <=> 2-Phospho-D-glycerate in the cytosol. 2-Phospho-D-glycerate 2,3-phosphomutase (EC 5.4.2.1, 5.4.2.11, 5.4.2.12), encoded by msc:BN69_2031 or bvc:CEP68_10675.
- Glucose-1-phosphate <=> D-glucose-6-phosphate in the cytosol. Phosphoglucomutase (EC 5.4.2.2, 5.4.2.5), encoded by salx:SALLE_v1c03860 or brev:E7T10_02235 or brev:E7T10_14605.
- D-glucose-6-phosphate <=> beta-D-Glucose 6-phosphate in the cytosol. Glucose-6-Phosphate Isomerase (EC 5.1.3.15, 5.3.1.9), encoded by xsa:SB85_13350 or brev:E7T10_00750.
- beta-D-Glucose 6-phosphate <=> D-fructose-6-phosphate in the cytosol. Glucose-6-Phosphate Isomerase (EC 5.3.1.9), encoded by brev:E7T10_00750.
- ATP + beta-D-Glucose <=> ADP + H+ + beta-D-Glucose 6-phosphate in the cytosol. Glucokinase (EC 2.7.1.1, 2.7.1.2), encoded by brev:E7T10_05020.
- 1,6-di-O-phosphonato-beta-D-fructofuranose <=> Glycerone-phosphate + Glyceraldehyde3-phosphate in the cytosol. 1,6-Diphosphofructose aldolase (EC 4.1.2.13), encoded by brg:A4249_10055.
- Glyceraldehyde3-phosphate <=> Glycerone-phosphate in the cytosol. Triosephosphate Isomerase (EC 5.3.1.1), encoded by brev:E7T10_09375.
- ATP + ALPHA-D-GLUCOSE <=> ADP + H+ + 6-O-phosphonato-alpha-D-glucopyranose in the cytosol. ATP:alpha-D-glucose 6-phosphotransferase (EC 2.7.1.1, 2.7.1.2), encoded by brev:E7T10_05020.
- 6-O-phosphonato-alpha-D-glucopyranose <=> 6-O-phosphonato-beta-D-fructofuranose in the cytosol. RXN-6182 (EC 5.3.1.9), encoded by brev:E7T10_00750.
- H2O + 1,6-di-O-phosphonato-beta-D-fructofuranose <=> Phosphate + 6-O-phosphonato-beta-D-fructofuranose in the cytosol. D-fructose 1,6-diphosphatase (EC 3.1.3.11), encoded by bvc:CEP68_13305.

Genes: brg:A4249_04920, brev:E7T10_10115, bvc:CEP68_07945, brg:A4249_12120, kol:Kole_1390, tbm:BK010_04020, brev:E7T10_08225, brg:A4249_10025, bvc:CEP68_16215, brev:E7T10_05790, bvc:CEP68_16210, brev:E7T10_05760, sld:T261_0279, lfu:HR49_02810, mpo:Mpop_1251, reh:H16_B1699, brev:E7T10_15005, bvc:CEP68_04305, hya:HY04AAS1_1631, bbr:BB0342, efq:DR75_2149, brev:E7T10_05770, xsa:SB85_13350, brev:E7T10_00750, msc:BN69_2031, bvc:CEP68_10675, salx:SALLE_v1c03860, brev:E7T10_02235, brev:E7T10_14605, bvc:CEP68_14900, brev:E7T10_00185, brev:E7T10_09375, brg:A4249_10055, bvc:CEP68_13080, brg:A4249_04945, brev:E7T10_05020, bvc:CEP68_13305

Subsystem: Glycolysis / Gluconeogenesis